A KEGG organism pathway
Organism: Novosphingobium rhizosphaerae (Prokaryotes > Bacteria > Alphaproteobacteria > Novosphingobium)
Genes are placed on KEGG's reference pathway by orthology. The organism may not use every step.
Only part of this genome's gene assignments is listed here.

Reactions:
  Pyruvate => (S)-2-Acetolactate. (S)-2-Acetolactate + CO2 <=> 2 Pyruvate (R00226, EC 2.2.1.6). Catalysed by acetolactate synthase I/III small subunit: ilvN (R9J51_11280).
  (R)-2,3-Dihydroxy-3-methylbutanoate => 3-Methyl-2-oxobutanoic acid. (R)-2,3-Dihydroxy-3-methylbutanoate <=> 3-Methyl-2-oxobutanoic acid + H2O (R04441, EC 4.2.1.9). Catalysed by dihydroxy-acid dehydratase: ilvD (R9J51_12965).
  2-Oxobutanoate => (S)-2-Aceto-2-hydroxybutanoate. Pyruvate + 2-Oxobutanoate <=> (S)-2-Aceto-2-hydroxybutanoate + CO2 (R08648, EC 2.2.1.6). Catalysed by acetolactate synthase I/III small subunit: ilvN.
  (R)-2,3-Dihydroxy-3-methylpentanoate => (S)-3-Methyl-2-oxopentanoic acid. (R)-2,3-Dihydroxy-3-methylpentanoate <=> (S)-3-Methyl-2-oxopentanoic acid + H2O (R05070, EC 4.2.1.9). Catalysed by dihydroxy-acid dehydratase: ilvD.
  (R)-2-Methylmalate => 2-Methylmaleate. (R)-2-Methylmalate <=> 2-Methylmaleate + H2O (R03896, EC 4.2.1.35). Catalysed by 3-isopropylmalate/(R)-2-methylmalate dehydratase small subunit: leuD (R9J51_09530).
  2-Methylmaleate => D-erythro-3-Methylmalate. 2-Methylmaleate + H2O <=> D-erythro-3-Methylmalate (R03898, EC 4.2.1.35). Catalysed by 3-isopropylmalate/(R)-2-methylmalate dehydratase small subunit: leuD.
  D-erythro-3-Methylmalate => 2-Oxobutanoate. 2-Oxobutanoate + CO2 + NADH + H+ <=> D-erythro-3-Methylmalate + NAD+ (R00994, EC 1.1.1.85). Catalysed by 3-isopropylmalate dehydrogenase: leuB (R9J51_08695).
  alpha-Isopropylmalate <=> 2-Isopropylmaleate. alpha-Isopropylmalate <=> 2-Isopropylmaleate + H2O (R03968, EC 4.2.1.33). Catalysed by 3-isopropylmalate/(R)-2-methylmalate dehydratase small subunit: leuD.
  (2R,3S)-3-Isopropylmalate <=> 2-Isopropylmaleate. (2R,3S)-3-Isopropylmalate <=> 2-Isopropylmaleate + H2O (R04001, EC 4.2.1.33). Catalysed by 3-isopropylmalate/(R)-2-methylmalate dehydratase small subunit: leuD.
  (2R,3S)-3-Isopropylmalate <=> (2S)-2-Isopropyl-3-oxosuccinate. (2R,3S)-3-Isopropylmalate + NAD+ <=> (2S)-2-Isopropyl-3-oxosuccinate + NADH + H+ (R04426, EC 1.1.1.85). Catalysed by 3-isopropylmalate dehydrogenase: leuB.

Name of this pathway: Valine, leucine and isoleucine biosynthesis - Novosphingobium rhizosphaerae
KEGG pathway nrz00290
Class: Metabolism > Amino acid metabolism
